MapMan bin: RNA biosynthesis > DNA-dependent RNA polymerase (Pol) complexes > Pol II catalytic components > subunit 1
Species: Miscanthus sinensis
Database: MapMan bin assignment (PLAZA 5.0)
Identifier: 15.1.2.1
Parent bin: RNA biosynthesis > DNA-dependent RNA polymerase (Pol) complexes > Pol II catalytic components

Genes assigned to this bin (2):
- Misin07G171000
- Misin06G251900
